AMP biosynthesis via salvage pathway in Arenimonas terrae

Class: Purine metabolism. Proteins placed by automatic annotation (unreviewed entries).

Sub-pathway: AMP from ADP
Step 1 of 1: adenylate kinase (EC 2.7.4.3). Genes: adk (E1B00_13925, A0A5C4RPG1)
  AMP + ATP = 2 ADP [RHEA:12973]

Sub-pathway: AMP from adenine
Step 1 of 1: adenine phosphoribosyltransferase (EC 2.4.2.7). Genes: apt (E1B00_09355, A0A5C4RQU5)
  AMP + diphosphate = 5-phospho-alpha-D-ribose 1-diphosphate + adenine [RHEA:16609]
